Pyruvate metabolism - Pseudocolwellia antarctica HL-MZ7
KEGG pathway panv00620
Organism: Pseudocolwellia antarctica HL-MZ7 (Prokaryotes > Bacteria > other Gammaproteobacteria > Alteromonadales)
Derived from the reference map by orthology, which does not show that the pathway is active here.
Only part of this genome's gene assignments is listed here.
Class: Metabolism > Carbohydrate metabolism

[Reactions]
  Enzyme N6-(dihydrolipoyl)lysine <=> Enzyme N6-(lipoyl)lysine. Enzyme N6-(dihydrolipoyl)lysine + NAD+ <=> Enzyme N6-(lipoyl)lysine + NADH + H+ (R07618, EC 1.8.1.4). Catalysed by dihydrolipoyl dehydrogenase: lpdA (ACPUVN_01135).
  Phosphoenolpyruvate => Pyruvate. ATP + Pyruvate <=> ADP + Phosphoenolpyruvate (R00200, EC 2.7.1.40). Catalysed by pyruvate kinase: pyk (ACPUVN_08320).
  Acetate <=> Acetyl adenylate. ATP + Acetate <=> Diphosphate + Acetyl adenylate (R00316, EC 6.2.1.1). Catalysed by acetyl-CoA synthetase: acs (ACPUVN_12485).
  Acetyl adenylate <=> Acetyl-CoA. Acetyl adenylate + CoA <=> AMP + Acetyl-CoA (R00236, EC 6.2.1.1). Catalysed by acetyl-CoA synthetase: acs.
  Phosphoenolpyruvate => Pyruvate. Nucleoside triphosphate + Pyruvate <=> NDP + Phosphoenolpyruvate (R02320, EC 2.7.1.40). Catalysed by pyruvate kinase: pyk.
